Coenzyme A biosynthesis in Clostridium neonatale

Class: Cofactor biosynthesis. Proteins placed by automatic annotation (unreviewed entries).

Sub-pathway: CoA from (R)-pantothenate
Step 1 of 5: pantothenate kinase (EC 2.7.1.33). Genes: coaX (CQ394_19935, A0A2A7MCV4)
  (R)-pantothenate + ATP = (R)-4'-phosphopantothenate + ADP + H(+) [RHEA:16373]
Step 3 of 5: phosphopantothenoylcysteine decarboxylase (EC 4.1.1.36); phosphopantothenate--cysteine ligase (CTP) (EC 6.3.2.5). Genes: coaBC (CQ394_09070, A0A2A7MJW4)
  N-[(R)-4-phosphopantothenoyl]-L-cysteine + H(+) = (R)-4'-phosphopantetheine + CO2 [RHEA:16793]
  (R)-4'-phosphopantothenate + L-cysteine + CTP = N-[(R)-4-phosphopantothenoyl]-L-cysteine + CMP + diphosphate + H(+) [RHEA:19397]
Step 4 of 5: pantetheine-phosphate adenylyltransferase (EC 2.7.7.3). Genes: coaD (CQ394_08985, A0A2A7MJZ3)
  (R)-4'-phosphopantetheine + ATP + H(+) = 3'-dephospho-CoA + diphosphate [RHEA:19801]
Step 5 of 5: dephospho-CoA kinase (EC 2.7.1.24). Genes: coaE (CQ394_10415, A0A2A7MKR1)
  3'-dephospho-CoA + ATP = ADP + CoA + H(+) [RHEA:18245]
